# Protein biosynthesis > organelle machinery > translation elongation > elongation factor (EF-P)

Organism: Arabidopsis thaliana
Source: MapMan bin assignment (MapMan store resource 532)

Genes assigned to this bin (2):
- AT3G08740 (elongation factor P (EF-P) family protein)
- AT4G26310 (elongation factor P (EF-P) family protein)

Identifier: 17.6.4.4
Parent bin: Protein biosynthesis > organelle machinery > translation elongation
